Cucsa.217940 targets
Cucumis sativus, PlantRegMap

Method: promoter scan with the factor's binding motif, no further support

Genes with the motif in their promoter (323):
Cucsa.363650, Cucsa.232700, Cucsa.102350, Cucsa.056140, Cucsa.057850, Cucsa.219250, Cucsa.141980, Cucsa.096890, Cucsa.119810, Cucsa.109630, Cucsa.286260, Cucsa.083590, Cucsa.144180, Cucsa.254060, Cucsa.218430, Cucsa.126760, Cucsa.084890, Cucsa.066910, Cucsa.157530, Cucsa.107010, Cucsa.184740, Cucsa.232720, Cucsa.318870, Cucsa.293970, Cucsa.248570,
Cucsa.111370, Cucsa.161850, Cucsa.360350, Cucsa.259130, Cucsa.245590, Cucsa.152860, Cucsa.140340, Cucsa.162090, Cucsa.105290, Cucsa.363770, Cucsa.114820, Cucsa.084480, Cucsa.092560, Cucsa.013930, Cucsa.340650, Cucsa.133430, Cucsa.397270, Cucsa.065540, Cucsa.320640, Cucsa.352790, Cucsa.074600, Cucsa.394730, Cucsa.345320, Cucsa.197210, Cucsa.130370,
Cucsa.056160, Cucsa.352720, Cucsa.107080, Cucsa.283870, Cucsa.311290, Cucsa.299750, Cucsa.212450, Cucsa.257170, Cucsa.201860, Cucsa.218310, Cucsa.161790, Cucsa.144330, Cucsa.078770, Cucsa.066430, Cucsa.036410, Cucsa.037180, Cucsa.302530, Cucsa.004230, Cucsa.250190, Cucsa.147590, Cucsa.200380, Cucsa.367150, Cucsa.201850, Cucsa.104060, Cucsa.098540,
Cucsa.242730, Cucsa.244290, Cucsa.128580, Cucsa.310970, Cucsa.103260, Cucsa.072720, Cucsa.398160, Cucsa.365610, Cucsa.132790, Cucsa.249960, Cucsa.172470, Cucsa.212650, Cucsa.362160, Cucsa.202170, Cucsa.125430, Cucsa.095780, Cucsa.320660, Cucsa.130450, Cucsa.257140, Cucsa.197320, Cucsa.158140, Cucsa.250510, Cucsa.308020, Cucsa.362740, Cucsa.011330,
Cucsa.359120, Cucsa.146930, Cucsa.127360, Cucsa.193390, Cucsa.153090, Cucsa.032840, Cucsa.254460, Cucsa.278970, Cucsa.090370, Cucsa.089510, Cucsa.272540, Cucsa.113640, Cucsa.169110, Cucsa.232930, Cucsa.330280, Cucsa.129530, Cucsa.213800, Cucsa.200310, Cucsa.123040, Cucsa.014060, Cucsa.033050, Cucsa.338200, Cucsa.106830, Cucsa.136700, Cucsa.092320,
Cucsa.175930, Cucsa.048530, Cucsa.395180, Cucsa.154560, Cucsa.257410, Cucsa.244510, Cucsa.162940, Cucsa.342940, Cucsa.306850, Cucsa.100110, Cucsa.147680, Cucsa.204990, Cucsa.131250, Cucsa.250440, Cucsa.365940, Cucsa.089360, Cucsa.083400, Cucsa.222220, Cucsa.086800, Cucsa.096840, Cucsa.097050, Cucsa.271210, Cucsa.340320, Cucsa.012480, Cucsa.200080,
Cucsa.113080, Cucsa.164360, Cucsa.066400, Cucsa.323760, Cucsa.136440, Cucsa.364600, Cucsa.363920, Cucsa.311230, Cucsa.292810, Cucsa.320210, Cucsa.176520, Cucsa.079400, Cucsa.313830, Cucsa.275470, Cucsa.320500, Cucsa.353750, Cucsa.317350, Cucsa.130580, Cucsa.302820, Cucsa.201450, Cucsa.241940, Cucsa.366790, Cucsa.050790, Cucsa.009140, Cucsa.093890,
Cucsa.192490, Cucsa.169320, Cucsa.077690, Cucsa.349920, Cucsa.321820, Cucsa.130260, Cucsa.366550, Cucsa.098190, Cucsa.067620, Cucsa.318570, Cucsa.109780, Cucsa.114790, Cucsa.016490, Cucsa.258990, Cucsa.167540, Cucsa.367260, Cucsa.302380, Cucsa.120100, Cucsa.256470, Cucsa.096970, Cucsa.191660, Cucsa.256140, Cucsa.250930, Cucsa.205620, Cucsa.254080,
Cucsa.156920, Cucsa.255770, Cucsa.222620, Cucsa.321450, Cucsa.283130, Cucsa.077540, Cucsa.136450, Cucsa.165130, Cucsa.140280, Cucsa.238560, Cucsa.240410, Cucsa.105530, Cucsa.046690, Cucsa.306830, Cucsa.118790, Cucsa.258110, Cucsa.116250, Cucsa.213580, Cucsa.311760, Cucsa.008880, Cucsa.053940, Cucsa.243590, Cucsa.309400, Cucsa.201490, Cucsa.283060,
Cucsa.268950, Cucsa.366600, Cucsa.101370, Cucsa.103320, Cucsa.126880, Cucsa.196900, Cucsa.160140, Cucsa.299600, Cucsa.214060, Cucsa.139730, Cucsa.241430, Cucsa.086970, Cucsa.145080, Cucsa.119100, Cucsa.232900, Cucsa.205610, Cucsa.081240, Cucsa.272530, Cucsa.358530, Cucsa.114190, Cucsa.155420, Cucsa.102050, Cucsa.124550, Cucsa.307370, Cucsa.111440,
Cucsa.345890, Cucsa.271670, Cucsa.334290, Cucsa.008280, Cucsa.266740, Cucsa.245430, Cucsa.320400, Cucsa.172290, Cucsa.108190, Cucsa.311060, Cucsa.089110, Cucsa.064820, Cucsa.146940, Cucsa.053890, Cucsa.323240, Cucsa.339340, Cucsa.053270, Cucsa.205310, Cucsa.326040, Cucsa.360730, Cucsa.002990, Cucsa.092370, Cucsa.106990, Cucsa.235660, Cucsa.273850,
Cucsa.079600, Cucsa.047130, Cucsa.160050, Cucsa.365920, Cucsa.283010, Cucsa.042770, Cucsa.236990, Cucsa.337950, Cucsa.379910, Cucsa.307420, Cucsa.260150, Cucsa.059770, Cucsa.320220, Cucsa.032900, Cucsa.396130, Cucsa.010740, Cucsa.099930, Cucsa.395770, Cucsa.236880, Cucsa.189370, Cucsa.152030, Cucsa.366780, Cucsa.165740, Cucsa.321200, Cucsa.284500,
Cucsa.201840, Cucsa.349290, Cucsa.136660, Cucsa.336830, Cucsa.301750, Cucsa.348730, Cucsa.112880, Cucsa.201880, Cucsa.129730, Cucsa.137560, Cucsa.025320, Cucsa.379780, Cucsa.394080, Cucsa.248580, Cucsa.163180, Cucsa.310290, Cucsa.034680, Cucsa.153520, Cucsa.072670, Cucsa.185600, Cucsa.164970, Cucsa.241130, Cucsa.308870
